# Citrate cycle (TCA cycle) - Tachysurus vachellii
KEGG pathway tvc00020
Organism: Tachysurus vachellii (Eukaryotes > Animals > Fishes > Siluriformes)
The steps and any description are KEGG's general ones. This genome's genes are matched to them by orthology.
Class: Metabolism > Carbohydrate metabolism

The citrate cycle (TCA cycle, Krebs cycle) is an important aerobic pathway for the final steps of the oxidation of carbohydrates and fatty acids. The cycle starts with acetyl-CoA, the activated form of acetate, derived from glycolysis and pyruvate oxidation for carbohydrates and from beta oxidation of fatty acids. The two-carbon acetyl group in acetyl-CoA is transferred to the four-carbon compound of oxaloacetate to form the six-carbon compound of citrate. In a series of reactions two carbons in citrate are oxidized to CO2 and the reaction pathway supplies NADH for use in the oxidative phosphorylation and other metabolic processes. The pathway also supplies important precursor metabolites including 2-oxoglutarate. At the end of the cycle the remaining four-carbon part is transformed back to oxaloacetate. According to the genome sequence data, many organisms seem to lack genes for the full cycle, but contain genes for specific segments.

[Citrate cycle (TCA cycle, Krebs cycle) (module M00009, complete in this genome)]
1. Acetyl-CoA + Oxaloacetate <=> Citrate. Citrate + CoA <=> Acetyl-CoA + H2O + Oxaloacetate (R00351, EC 2.3.3.1). Catalysed by citrate synthase: cs (132861831).
2. Citrate <=> Isocitrate. Citrate <=> cis-Aconitate + H2O (R01325, EC 4.2.1.3). Catalysed by aconitate hydratase: aco1 (132848562), aco2 (132838997). Then: Isocitrate <=> cis-Aconitate + H2O (R01900, EC 4.2.1.3). Catalysed by aconitate hydratase: aco1, aco2. Alternatively: Citrate <=> Isocitrate (R01324, EC 4.2.1.3). Catalysed by aconitate hydratase: aco1, aco2.
3. Isocitrate => 2-Oxoglutarate. Isocitrate + NADP+ <=> Oxalosuccinate + NADPH + H+ (R01899, EC 1.1.1.42). Catalysed by isocitrate dehydrogenase: idh1 (132849929), idh2 (132851084). Then: Oxalosuccinate <=> 2-Oxoglutarate + CO2 (R00268, EC 1.1.1.42). Catalysed by isocitrate dehydrogenase: idh1, idh2. Alternatively: Isocitrate + NADP+ <=> 2-Oxoglutarate + CO2 + NADPH + H+ (R00267, EC 1.1.1.42). Catalysed by isocitrate dehydrogenase: idh1, idh2. Alternatively: Isocitrate + NAD+ <=> 2-Oxoglutarate + CO2 + NADH + H+ (R00709, EC 1.1.1.41). Catalysed by isocitrate dehydrogenase (NAD+): idh3g (132861891), 132862214, idh3a (132856915), idh3b (132859536).
4. 2-Oxoglutarate + Enzyme N6-(lipoyl)lysine => [Dihydrolipoyllysine-residue succinyltransferase] S-succinyldihydrolipoyllysine. 2-Oxoglutarate + Thiamin diphosphate <=> 3-Carboxy-1-hydroxypropyl-ThPP + CO2 (R00621, EC 1.2.4.2). Catalysed by 2-oxoglutarate dehydrogenase E1 component: ogdha (132854098), ogdhb (132863002), ogdhl (132847343). Then: 3-Carboxy-1-hydroxypropyl-ThPP + Enzyme N6-(lipoyl)lysine <=> [Dihydrolipoyllysine-residue succinyltransferase] S-succinyldihydrolipoyllysine + Thiamin diphosphate (R03316, EC 1.2.4.2). Catalysed by 2-oxoglutarate dehydrogenase E1 component: ogdha, ogdhb, ogdhl. Alternatively: 2-Oxoglutarate + Enzyme N6-(lipoyl)lysine <=> [Dihydrolipoyllysine-residue succinyltransferase] S-succinyldihydrolipoyllysine + CO2 (R01700, EC 1.2.4.2). Catalysed by 2-oxoglutarate dehydrogenase E1 component: ogdha, ogdhb, ogdhl.
5. [Dihydrolipoyllysine-residue succinyltransferase] S-succinyldihydrolipoyllysine <=> Succinyl-CoA + Enzyme N6-(dihydrolipoyl)lysine. Succinyl-CoA + Enzyme N6-(dihydrolipoyl)lysine <=> CoA + [Dihydrolipoyllysine-residue succinyltransferase] S-succinyldihydrolipoyllysine (R02570, EC 2.3.1.61). Catalysed by 2-oxoglutarate dehydrogenase E2 component (dihydrolipoamide succinyltransferase): dlst (132852255).
6. Enzyme N6-(dihydrolipoyl)lysine <=> Enzyme N6-(lipoyl)lysine. Enzyme N6-(dihydrolipoyl)lysine + NAD+ <=> Enzyme N6-(lipoyl)lysine + NADH + H+ (R07618, EC 1.8.1.4). Catalysed by dihydrolipoyl dehydrogenase: dldh (132857066).
7. Succinyl-CoA <=> Succinate. GTP + Succinate + CoA <=> GDP + Orthophosphate + Succinyl-CoA (R00432, EC 6.2.1.4). Catalysed by succinyl-CoA synthetase alpha subunit: suclg1 (132841674); succinyl-CoA synthetase beta subunit: suclg2 (132838142), sucla2 (132844953). Alternatively: ITP + Succinate + CoA <=> IDP + Orthophosphate + Succinyl-CoA (R00727, EC 6.2.1.4). Catalysed by succinyl-CoA synthetase alpha subunit: suclg1; succinyl-CoA synthetase beta subunit: suclg2, sucla2.
8. Succinate <=> Fumarate. Quinone + Succinate <=> Hydroquinone + Fumarate (R02164, EC 1.3.5.1). Catalysed by succinate dehydrogenase (ubiquinone) flavoprotein subunit: sdha (132842957); succinate dehydrogenase (ubiquinone) iron-sulfur subunit: sdhb (132838051); succinate dehydrogenase (ubiquinone) cytochrome b560 subunit: sdhc (132847079); succinate dehydrogenase (ubiquinone) membrane anchor subunit: sdhdb (132857848).
9. Fumarate <=> (S)-Malate. (S)-Malate <=> Fumarate + H2O (R01082, EC 4.2.1.2). Catalysed by fumarate hydratase, class II: fh (132862774).
10. (S)-Malate <=> Oxaloacetate. (S)-Malate + NAD+ <=> Oxaloacetate + NADH + H+ (R00342, EC 1.1.1.37). Catalysed by malate dehydrogenase: mdh1ab (132852173), mdh1aa (132839598); malate dehydrogenase: mdh2 (132863414).

[Pyruvate oxidation, pyruvate => acetyl-CoA (module M00307, complete in this genome)]
1. Pyruvate + Thiamin diphosphate => 2-(alpha-Hydroxyethyl)thiamine diphosphate. Pyruvate + Thiamin diphosphate <=> 2-(alpha-Hydroxyethyl)thiamine diphosphate + CO2 (R00014, EC 1.2.4.1). Catalysed by pyruvate dehydrogenase E1 component subunit alpha: pdha1b (132840569), pdha1a (132841049); pyruvate dehydrogenase E1 component subunit beta: pdhb (132838204).
2. 2-(alpha-Hydroxyethyl)thiamine diphosphate + Enzyme N6-(lipoyl)lysine <=> [Dihydrolipoyllysine-residue acetyltransferase] S-acetyldihydrolipoyllysine + Thiamin diphosphate (R03270, EC 1.2.4.1). Catalysed by pyruvate dehydrogenase E1 component subunit alpha: pdha1b, pdha1a; pyruvate dehydrogenase E1 component subunit beta: pdhb.
3. [Dihydrolipoyllysine-residue acetyltransferase] S-acetyldihydrolipoyllysine <=> Acetyl-CoA + Enzyme N6-(dihydrolipoyl)lysine. Acetyl-CoA + Enzyme N6-(dihydrolipoyl)lysine <=> CoA + [Dihydrolipoyllysine-residue acetyltransferase] S-acetyldihydrolipoyllysine (R02569, EC 2.3.1.12). Catalysed by pyruvate dehydrogenase E2 component (dihydrolipoyllysine-residue acetyltransferase): dlat (132859879).
- Alternative to steps 1-3: Pyruvate => Acetyl-CoA. Pyruvate + CoA + NAD+ <=> Acetyl-CoA + CO2 + NADH + H+ (R00209, EC 1.2.1.104). Catalysed by pyruvate dehydrogenase E1 component subunit alpha: pdha1b, pdha1a; pyruvate dehydrogenase E1 component subunit beta: pdhb; dihydrolipoyl dehydrogenase: dldh; pyruvate dehydrogenase E2 component (dihydrolipoyllysine-residue acetyltransferase): dlat.
4. Enzyme N6-(dihydrolipoyl)lysine <=> Enzyme N6-(lipoyl)lysine. Reaction R07618 (dldh), as in step 6 of module M00009.

[Further reactions]
- Acetyl-CoA + Oxaloacetate <=> Citrate. ATP + Citrate + CoA <=> ADP + Orthophosphate + Acetyl-CoA + Oxaloacetate (R00352, EC 2.3.3.8). Catalysed by ATP citrate (pro-S)-lyase: aclya (132860904), aclyb (132840748).
- Oxaloacetate => Phosphoenolpyruvate. GTP + Oxaloacetate <=> GDP + Phosphoenolpyruvate + CO2 (R00431, EC 4.1.1.32). Catalysed by phosphoenolpyruvate carboxykinase (GTP): pck2 (132846355).
- Oxaloacetate => Phosphoenolpyruvate. ITP + Oxaloacetate <=> IDP + Phosphoenolpyruvate + CO2 (R00726, EC 4.1.1.32). Catalysed by phosphoenolpyruvate carboxykinase (GTP): pck2.
- Pyruvate => Oxaloacetate. ATP + Pyruvate + HCO3- <=> ADP + Orthophosphate + Oxaloacetate (R00344, EC 6.4.1.1). Catalysed by pyruvate carboxylase: pcxa (132859906), pcxb (132848707).

[Compounds on the reference map, across all species]
Pyruvate; Acetyl-CoA; 2-Oxoglutarate; Oxaloacetate; Succinate; Thiamin diphosphate; Phosphoenolpyruvate; Succinyl-CoA; Fumarate; (S)-Malate; Citrate; Isocitrate; cis-Aconitate; 2-(alpha-Hydroxyethyl)thiamine diphosphate; Oxalosuccinate; 3-Carboxy-1-hydroxypropyl-ThPP; Enzyme N6-(lipoyl)lysine; Enzyme N6-(dihydrolipoyl)lysine; [Dihydrolipoyllysine-residue succinyltransferase] S-succinyldihydrolipoyllysine; [Dihydrolipoyllysine-residue acetyltransferase] S-acetyldihydrolipoyllysine

[Modules complete in this genome]
- Citrate cycle, first carbon oxidation, oxaloacetate => 2-oxoglutarate (M00010)
- Citrate cycle, second carbon oxidation, 2-oxoglutarate => oxaloacetate (M00011)
- Gluconeogenesis, oxaloacetate => fructose-6P (M00003)
- Citrate cycle (TCA cycle, Krebs cycle) (M00009)
- Pyruvate oxidation, pyruvate => acetyl-CoA (M00307)

[Related pathways]
- Glycolysis / Gluconeogenesis; Ascorbate and aldarate metabolism; Fatty acid biosynthesis; Fatty acid elongation; Fatty acid degradation; Oxidative phosphorylation; Arginine biosynthesis; Alanine, aspartate and glutamate metabolism; Valine, leucine and isoleucine degradation; Tyrosine metabolism; D-Amino acid metabolism; Glyoxylate and dicarboxylate metabolism
